Protein modification > phosphorylation > STE protein kinase superfamily > protein kinase (MAP3K-MEKK)
Secale cereale, MapMan bin assignment (PLAZA 5.0)

Identifier: 18.4.2.2
Parent bin: Protein modification > phosphorylation > STE protein kinase superfamily

Genes assigned to this bin (22):
- GWHGASIY019066
- GWHGASIY018318
- GWHGASIY032476
- GWHGASIY038449
- GWHGASIY018763
- GWHGASIY015635
- GWHGASIY001312
- GWHGASIY038774
- GWHGASIY015636
- GWHGASIY026056
- GWHGASIY015638
- GWHGASIY015637
- GWHGASIY042539
- GWHGASIY035951
- GWHGASIY033436
- GWHGASIY015633
- GWHGASIY008366
- GWHGASIY015634
- GWHGASIY039855
- GWHGASIY015640
- GWHGASIY043785
- GWHGASIY042257
